anthocyanin biosynthesis (delphinidin 3-O-glucoside)

Organism: Zea mays
Source: MaizeCyc Gramene table (computationally predicted pathway/genome database)

Identifier: PWY-5153
Pathway class: Anthocyanin Biosynthesis
Linked pathways: delphinidin-3-O-β-D-glucoside -> gentiodelphin biosynthesis -> ternatin C5 biosynthesis -> anthocyanidin sophoroside metabolism; (2R,3S,4S)-leucodelphinidin -> leucodelphinidin biosynthesis
Expected taxonomic range: Magnoliophyta
Evidence in the reference record: computational

Summary (from the reference record of this pathway):
General background: Almost all vascular plants possess basic, water soluble anthocyanins such as delphinidin-3-O-glucoside (this pathway) responsible for the blue coloration of flowers and fruits and/or pelargonidin-3-O-glucoside and cyaniding-3-O-glucoside (anthocyanin biosynthesis (pelargonidin 3-O-glucoside, cyanidin 3-O-glucoside)) generating red to magenta colors in the floral organs of plants [PMID 11130659]. Anthocyanins play important roles as pigments of flowers and fruits in numerous plants across the plant kingdom to attract insects for pollination and seed dispersion and act as protectants against UV-B irradiation [PMID 14561507]. They also exhibit anti-oxidant activities and therefore may serve as potential anticancer [PMID 16084717] and anti-arteriosclerosis compounds in human health [PMID 15282635] [PMID 12828368] [PMID 11960739]. Anthocyanines constitute biological active metabolites that also modulate inter-species relationships being intimately connected with the co-existence of plants with, e.g. insects, mammals, and birds [PMID 11820759]. About the pathway: As described for the biosynthesis of pelargonidin- and cyaniding-derived anthocyanins delphinidin-based pigments are built up in a series of two enzymes, the anthocyanidin synthase (ANS - synonym leucoanthocyanidin dioxygenase - LDOX) converting leucodelphinidin to delphinidin and the UDPG: flavonoid 3-O-glucosyltransferase (3-UGT) producing the first stable anthocyanin of this pathway, i.e. delphinidin 3-O-glucoside (for a more comprehensive comment see - anthocyanin biosynthesis (pelargonidin 3-O-glucoside, cyanidin 3-O-glucoside)). The anthocyanidin synthase has been proposed to be a component of a macromolecular complex located at the endoplasmatic reticulum. In dependence on the enzymes involved in the complex (e.g. flavonoid 3',5'-hydroxylase) and their metabolic order the ANS is involved in the production of delphinidin-derived pigments as found in bilberry [PMID 12376640] and recombinant petunia ANS expressed with 3-UGT in E. coli [PMID 11316805]. However, specific data addressing this reaction with regard to kinetic parameter and substrate specificity remain to be reported. The flavonoid 3-O-glucosyltransferases involved in this pathway have been found to cover a broader spectrum of anthocyanidins with a somewhat higher affinity towards delphinidin in Vitis vinifera [PMID 9535914] and Gentiana triflora [PMID 8819318] representing species containing delphinidin-derived anthocyanins.

Reaction steps:
1. (2R,3S,4S)-leucodelphinidin + dioxygen + 2-oxoglutarate => delphinidin + 2 H2O + CO2 + succinate (EC 1.14.11.-; RXN-7785)
   no enzyme is linked to this step in the database
2. UDP-α-D-glucose + delphinidin => UDP + delphinidin-3-O-β-D-glucoside + H+ (EC 2.4.1.115; RXN-7815)
   enzyme: Anthocyanidin 3-O-glucosyltransferase, encoded by GBWI-60741, GBWI-62734, GBWI-62737
   enzyme: Trans-zeatin O-beta-D-glucosyltransferase, encoded by GBWI-51369, GBWI-81099, GBWI-78393
   enzyme: Flavonol 3-O-glucosyltransferase, encoded by GBWI-49042

Genes (7): GBWI-60741, GBWI-51369, GBWI-81099, GBWI-62734, GBWI-49042, GBWI-78393, GBWI-62737
